Organism: Nocardioides exalbidus. Proteins placed by automatic annotation (unreviewed entries).

Other members. Genes: pup (SAMN04489844_3652, A0A1H4XTR5), pafA (SAMN04489844_3657, A0A1H4XUP8), prcB (SAMN04489844_3653, A0A1H4XW36), prcA (SAMN04489844_3654, A0A1H4XWL5)

Pathway: proteasomal Pup-dependent pathway (protein degradation) in Nocardioides exalbidus.
